A KEGG organism pathway
Organism: Sphingobacterium mizutaii (Prokaryotes > Bacteria > Bacteroidota > Sphingobacterium)
Derived from the reference map by orthology, which does not show that the pathway is active here.
Only part of this genome's gene assignments is listed here.

## Reactions
- Phenylacetyl-CoA => 2-(1,2-Epoxy-1,2-dihydrophenyl)acetyl-CoA. Phenylacetyl-CoA + Oxygen + NADPH + H+ <=> 2-(1,2-Epoxy-1,2-dihydrophenyl)acetyl-CoA + H2O + NADP+ (R09838, EC 1.14.13.149). Catalysed by ring-1,2-phenylacetyl-CoA epoxidase subunit PaaE: hmp_2 (4412673_02757).
- (3S)-3-Hydroxyadipyl-CoA => 3-Oxoadipyl-CoA. (3S)-3-Hydroxyadipyl-CoA + NAD+ <=> 3-Oxoadipyl-CoA + NADH + H+ (R06941, EC 1.1.1.157, 1.1.1.35). Catalysed by 3-hydroxyacyl-CoA dehydrogenase: fadB_2 (4412673_03592).
- Phenylpyruvate <=> L-Phenylalanine. L-Phenylalanine + 2-Oxoglutarate <=> Phenylpyruvate + L-Glutamate (R00694, EC 2.6.1.1, 2.6.1.9). Catalysed by aspartate aminotransferase: 4412673_01976, aspC (4412673_02173); histidinol-phosphate aminotransferase: hisC (4412673_00467).
- D-Phenylalanine => Phenylpyruvate. D-Phenylalanine + H2O + Quinone <=> Phenylpyruvate + Ammonia + Hydroquinone (R01374, EC 1.4.5.1). Catalysed by D-amino-acid dehydrogenase: thiO (4412673_01390).
- Phenylpyruvate => 2-Hydroxyphenylacetate. Phenylpyruvate + Oxygen <=> 2-Hydroxyphenylacetate + CO2 (R01372, EC 1.13.11.27). Catalysed by 4-hydroxyphenylpyruvate dioxygenase: hpd (4412673_02778).
- L-Phenylalanine => 2-Phenylacetamide. L-Phenylalanine + Oxygen <=> 2-Phenylacetamide + CO2 (R00698, EC 1.11.1.21). Catalysed by catalase-peroxidase: katG (4412673_02246).
- Phenethylamine <=> Phenylacetaldehyde. Phenethylamine + Oxygen + H2O <=> Phenylacetaldehyde + Ammonia + Hydrogen peroxide (R02613, EC 1.4.3.4). Catalysed by monoamine oxidase: puo (4412673_01663).
- L-Phenylalanine => L-Tyrosine. Tetrahydrobiopterin + L-Phenylalanine + Oxygen <=> Dihydrobiopterin + L-Tyrosine + H2O (R01795, EC 1.14.16.1). Catalysed by phenylalanine-4-hydroxylase: phhA (4412673_02783).

Name of this pathway: Phenylalanine metabolism - Sphingobacterium mizutaii
KEGG pathway smiz00360
Class: Metabolism > Amino acid metabolism
